A KEGG organism pathway
Organism: Streptomyces yunnanensis (Prokaryotes > Bacteria > Actinomycetota > Streptomyces)
Genes are placed on KEGG's reference pathway by orthology. The organism may not use every step.

## Genes
  MOV08_24585: 5-formyltetrahydrofolate cyclo-ligase [K01934; EC 6.3.3.2]
  MOV08_14145: serine hydroxymethyltransferase [K00600; EC 2.1.2.1]
  MOV08_14625: serine hydroxymethyltransferase [K00600; EC 2.1.2.1]
  MOV08_17045: serine hydroxymethyltransferase [K00600; EC 2.1.2.1]
  MOV08_41540: hypothetical protein [K00600; EC 2.1.2.1]
  mmuM (MOV08_08060): homocysteine S-methyltransferase [K00547; EC 2.1.1.10]
  metH (MOV08_32160): methionine synthase [K00548; EC 2.1.1.13]

Name of this pathway: Folate transport and metabolism - Streptomyces yunnanensis
KEGG pathway syun04981
Class: Organismal Systems > Digestive system
